One subsystem of EMBL GEMs Sulfurimonas gotlandica GD1, a genome-scale metabolic model of Sulfurimonas gotlandica GD1: 4 reactions and 4 genes.
The model file names no subsystems; reactions are grouped by the subsystem or pathway that their identifiers have in BiGG, VMH, KEGG or MetaCyc, so a group may be only a fragment of its pathway.

reaction | equation | compartment | EC | gene rule | PMID
N-Acetylneuraminate pyruvate-lyase | N-Acetyl-D-mannosamine + H2O + Phosphoenolpyruvate → N-Acetylneuraminate + Phosphate | cytosol | 2.5.1.56 | WP_008337911.1 | -
Murein polymerizing transglycosylase | 2 Undecaprenyl-diphospho-N-acetylmuramoyl-(N-acetylglucosamine)-L-ala-D-glu-meso-2,6-diaminopimeloyl-D-ala-D-ala [cytosol] → 2 H+ [cytosol] + 2 Undecaprenyl diphosphate [cytosol] + Two linked disacharide pentapeptide murein units (uncrosslinked, middle of chain) [periplasm] | several | - | WP_008336025.1 or WP_008338851.1 | -
Murein crosslinking transpeptidase 1B:(A2pm->A2pm) (periplasm) | Two linked disacharide pentapeptide murein units (uncrosslinked, middle of chain) → D-Alanyl-D-alanine + Two disacharide linked murein units, pentapeptide corsslinked tripeptide (A2pm->A2pm) (middle of chain) | periplasm | - | WP_008337488.1 | -
Murein L,D-carboxypeptidase (murein5px3p) (periplasm) | H2O + Two disacharide linked murein units, pentapeptide corsslinked tripeptide (A2pm->A2pm) (middle of chain) → D-Alanyl-D-alanine + Two disacharide linked murein units, tripeptide crosslinked tripeptide (A2pm->A2pm) (middle of chain) | periplasm | 3.4.17.13 | - | -

Subsystem: Murein Biosynthesis